Lipoprotein biosynthesis (diacylglyceryl transfer) in Rhizorhapis suberifaciens

Class: Protein modification. Proteins placed by automatic annotation (unreviewed entries).

Member: phosphatidylglycerol--prolipoprotein diacylglyceryl transferase (EC 2.5.1.145). Genes: lgt (HNQ99_001039, A0A840HTB4)
  L-cysteinyl-[prolipoprotein] + a 1,2-diacyl-sn-glycero-3-phospho-(1'-sn-glycerol) = an S-1,2-diacyl-sn-glyceryl-L-cysteinyl-[prolipoprotein] + sn-glycerol 1-phosphate + H(+) [RHEA:56712]
